Organism: Brassica rapa
Source: MapMan bin assignment (PLAZA 5.0)

Genes assigned to this bin (2):
- BraA09t41940Z
- BraA06t23726Z

MapMan bin: Cell cycle organisation > DNA replication > maturation > DNA ligase (LIG1)
Identifier: 13.2.4.3
Parent bin: Cell cycle organisation > DNA replication > maturation
